Pseudomonas fluorescens ZL22

Carbohydrate-active enzymes of this genome, by CAZy family (locus or protein name [GenBank protein]).
Taxonomy ID: 294
Lineage: cellular organisms; Bacteria; Pseudomonadati; Pseudomonadota; Gammaproteobacteria; Pseudomonadales; Pseudomonadaceae; Pseudomonas; group; Pseudomonas fluorescens
Glycoside Hydrolases (GH) in 31 proteins; GlycosylTransferases (GT) in 55 proteins; Polysaccharide Lyases (PL) in 3 proteins; Carbohydrate Esterases (CE) in 2 proteins; Auxiliary Activitys (AA) in 1 proteins; Carbohydrate-Binding Modules (CBM) in 9 proteins

GH3
  NLL86_22270 (BglX) [UTL93883.1]
  NLL86_19215 (NagZ) [UTL93866.1]
GH5
  NLL86_21155 [UTL93879.1]
GH13
  NLL86_18105 (TreS) [UTL89372.1]
  NLL86_18075 [UTL89366.1]
  NLL86_18110 [UTL89373.1]
  NLL86_11805 (TreS) [UTL93373.1]
GH15
  NLL86_18040 [UTL89359.1]
  NLL86_10590 [UTL93807.1]
GH17
  NLL86_20840 [UTL89874.1]
GH17+GT2
  NLL86_05865 [UTL92273.1]
GH19
  NLL86_06170 [UTL92330.1]
GH23
  NLL86_14250 [UTL88655.1]
  NLL86_19285 [UTL89591.1]
  NLL86_18420 [UTL89429.1]
  NLL86_05385 (MltF) [UTL92178.1]
GH23+CBM50+CBM50
  NLL86_09410 [UTL92931.1]
GH50
  NLL86_21685 [UTL90027.1]
GH73
  NLL86_08240 (FlgJ) [UTL92706.1]
GH77
  NLL86_18070 (MalQ) [UTL89365.1]
GH102
  NLL86_02310 [UTL91596.1]
GH103
  NLL86_24300 (MltB) [UTL90520.1]
  NLL86_24265 [UTL90513.1]
GH148
  NLL86_12685 [UTL93545.1]
GH186
  NLL86_02030 [UTL93763.1]
GHnc
  NLL86_19945 (MltG) [UTL89708.1]
  NLL86_24295 [UTL90519.1]
GT2
  NLL86_22000 [UTL90087.1]
  NLL86_08295 [UTL92717.1]
  NLL86_13520 (ArnC) [UTL93705.1]
  NLL86_12730 [UTL93554.1]
  NLL86_13360 [UTL93674.1]
  NLL86_20570 [UTL93874.1]
  NLL86_09950 [UTL93033.1]
  NLL86_00115 [UTL91188.1]
  NLL86_12715 [UTL93551.1]
  NLL86_20575 (fragment) [UTL89822.1]
  NLL86_23025 [UTL90280.1]
  NLL86_12705 [UTL93549.1]
  NLL86_02035 (MdoH) [UTL91546.1]
  NLL86_11845 [UTL93381.1]
GT2+GT2
  NLL86_08255 [UTL92709.1]
GT4
  NLL86_19325 [UTL89599.1]
  NLL86_02475 [UTL91626.1]
  NLL86_22440 [UTL90172.1]
  NLL86_20655 [UTL89838.1]
  NLL86_20525 [UTL93872.1]
  NLL86_20530 [UTL89815.1]
  NLL86_04180 [UTL91948.1]
  NLL86_12725 [UTL93553.1]
  NLL86_25570 [UTL90759.1]
  NLL86_02455 [UTL91622.1]
  NLL86_20630 [UTL89833.1]
GT4+GT4
  NLL86_20635 [UTL89834.1]
GT5
  NLL86_18060 (GlgA) [UTL89363.1]
  NLL86_27935 (GlgA) [UTL93951.1]
GT9
  NLL86_25575 (WaaC) [UTL90760.1]
  NLL86_25580 (WaaF) [UTL90761.1]
GT19
  NLL86_05985 (LpxB) [UTL92296.1]
GT25
  NLL86_10075 [UTL93057.1]
GT26
  NLL86_12735 [UTL93555.1]
GT28
  NLL86_22775 (MurG) [UTL90239.1]
GT30
  NLL86_02525 (WaaA) [UTL91636.1]
GT35
  NLL86_27940 (GlgP) [UTL93949.1]
  NLL86_01945 [UTL91530.1]
GT51
  NLL86_03185 (PbpC) [UTL91763.1]
  NLL86_01545 (MtgA) [UTL93758.1]
  NLL86_23600 (MrcB) [UTL90386.1]
  NLL86_01660 [UTL91476.1]
GT83
  NLL86_13505 (ArnT) [UTL93702.1]
GT99
  NLL86_20585 [UTL89824.1]
GT104
  NLL86_20290 (EarP) [UTL89770.1]
GT119
  NLL86_24305 (RodA) [UTL93900.1]
  NLL86_22780 (FtsW) [UTL93885.1]
GT121
  NLL86_02485 [UTL91628.1]
GTnc
  NLL86_18725 [UTL89486.1]
  NLL86_12585 (NrfB) [UTL93527.1]
  NLL86_02470 [UTL91625.1]
  NLL86_08540 [UTL92766.1]
  NLL86_20580 (fragment) [UTL89823.1]
  NLL86_08315 (PseG) [UTL92721.1]
PL5
  NLL86_23055 [UTL90286.1]
  NLL86_09910 [UTL93025.1]
PL7
  NLL86_10170 [UTL93075.1]
CE4
  NLL86_08770 (PuuE) [UTL92809.1]
CE11
  NLL86_22745 (LpxC) [UTL90233.1]
AA10+CBM73
  NLL86_01715 (GbpA) [UTL91486.1]
CBM48+GH13
  NLL86_18065 (TreZ) [UTL89364.1]
  NLL86_18100 (GlgB) [UTL89371.1]
  NLL86_18085 (GlgX) [UTL89368.1]
  NLL86_27920 (GlgB) [UTL93946.1]
CBM50
  NLL86_02660 [UTL91663.1]
  NLL86_26225 (LysM) [UTL90882.1]
  NLL86_06065 [UTL92311.1]